Pathway: Biosynthesis of vancomycin group antibiotics - Streptomyces xanthii
KEGG pathway sxn01055
Organism: Streptomyces xanthii (Prokaryotes > Bacteria > Actinomycetota > Streptomyces)
Projected from a reference pathway through KEGG orthologs, so not all of it need apply to this organism.
Class: Metabolism > Metabolism of terpenoids and polyketides

Reactions:
  dTDP-glucose => dTDP-4-oxo-6-deoxy-D-glucose. dTDP-glucose <=> dTDP-4-oxo-6-deoxy-D-glucose + H2O (R06513, EC 4.2.1.46). Catalysed by dTDP-glucose 4,6-dehydratase: IAG42_32645, rfbB (IAG42_36065).
  dTDP-4-oxo-6-deoxy-D-glucose => dTDP-3,4-dioxo-2,6-dideoxy-D-glucose. dTDP-4-oxo-6-deoxy-D-glucose <=> dTDP-3,4-dioxo-2,6-dideoxy-D-glucose + H2O (R05518, EC 4.2.1.159). Catalysed by dTDP-4-dehydro-6-deoxy-alpha-D-glucopyranose 2,3-dehydratase: IAG42_36010.
  dTDP-3-amino-2,3,6-trideoxy-C-methyl-D-erythro-hexopyranos-4-ulose <=> dTDP-L-4-oxovancosamine (R06628, EC 5.1.3.-). Catalysed by 5-epimerase: IAG42_35895.
  3,5-Dihydroxyphenylacetyl-CoA => 3,5-Dihydroxyphenylglyoxylate. 3,5-Dihydroxyphenylacetyl-CoA + Oxygen <=> 3,5-Dihydroxyphenylglyoxylate + CoA (R06624, EC 1.13.11.80). Catalysed by (3,5-dihydroxyphenyl)acetyl-CoA 1,2-dioxygenase: IAG42_36465.
  3,5-Dihydroxyphenylglyoxylate => 3,5-Dihydroxy-phenylglycine. 3,5-Dihydroxy-phenylglycine + 2-Oxoglutarate <=> 3,5-Dihydroxyphenylglyoxylate + L-Glutamate (R06634, EC 2.6.1.103). Catalysed by (S)-3,5-dihydroxyphenylglycine transaminase: IAG42_36490.
  L-Tyrosine + 4-Hydroxyphenylglyoxylate => 3-(4-Hydroxyphenyl)pyruvate + L-4-Hydroxyphenylglycine. 4-Hydroxyphenylglyoxylate + L-Tyrosine <=> L-4-Hydroxyphenylglycine + 3-(4-Hydroxyphenyl)pyruvate (R06626, EC 2.6.1.103). Catalysed by (S)-3,5-dihydroxyphenylglycine transaminase: IAG42_36490.
